Purine biosynthesis in Lacibacter sediminis S13-6-22

Genome GCF_014168535.1 (Bacteroidota); 16 of 20 orthologous groups present.

- PurF, Glutamine phosphoribosylpyrophosphate amidotransferase (COG0034; EC 2.4.2.14): H4075_RS19245 (WP_182802444.1, 615 aa)
- PurD, Phosphoribosylamine-glycine ligase (COG0151; EC 6.3.4.13): H4075_RS02520 (WP_182803847.1, 434 aa)
- PurN, Folate-dependent phosphoribosylglycinamide formyltransferase (COG0299; EC 2.1.2.2): H4075_RS21040 (WP_182802779.1, 187 aa)
- PurL1, Phosphoribosylformylglycinamidine (FGAM) synthase, synthetase domain (COG0046; EC 6.3.5.3): H4075_RS14450 (WP_182801540.1, 744 aa)
- PurL2, Phosphoribosylformylglycinamidine (FGAM) synthase, glutamine amidotransferase domain (COG0047; EC 6.3.5.3): H4075_RS05390 (WP_182804865.1, 224 aa)
- PurS, Phosphoribosylformylglycinamidine (FGAM) synthase, PurS subunit (COG1828; EC 6.3.5.3): H4075_RS16340 (WP_182801900.1, 81 aa)
- PurM, Phosphoribosylaminoimidazole (AIR) synthetase (COG0150; EC 6.3.3.1): H4075_RS14210 (WP_182801493.1, 390 aa)
- PurK, Phosphoribosylaminoimidazole carboxylase (NCAIR synthetase) (COG0026; EC 6.3.4.18): H4075_RS16510 (WP_182801930.1, 374 aa)
- PurE, Phosphoribosylcarboxyaminoimidazole (NCAIR) mutase (COG0041; EC 5.4.99.18): H4075_RS16530 (WP_182801934.1, 171 aa)
- PurC, Phosphoribosylaminoimidazole-succinocarboxamide (SAICAR) synthase (COG0152; EC 6.3.2.6): H4075_RS10855 (WP_182806532.1, 308 aa)
- PurB, Adenylosuccinate lyase (COG0015; EC 4.3.2.2): H4075_RS08850 (WP_182806023.1, 448 aa)
- PurH, Phosphoribosylaminoimidazolecarboxamide formyltransferase (AICAR transformylase) (COG0138; EC 2.1.2.3): H4075_RS17560 (WP_182802126.1, 500 aa)
- PurA, Adenylosuccinate synthase (COG0104; EC 6.3.4.4): H4075_RS17240 (WP_182802068.1, 420 aa)
- GuaB, IMP dehydrogenase/GMP reductase (COG0516; EC 1.1.1.205): H4075_RS06135 (WP_182805120.1, 498 aa)
- GuaA1, GMP synthase, glutamine amidotransferase domain (COG0518; EC 6.3.5.2): H4075_RS10500 (WP_182806464.1, 280 aa), H4075_RS14890 (WP_182801625.1, 511 aa)
- GuaA2, GMP synthase, PP-ATPase domain/subunit (COG0519; EC 6.3.5.2): H4075_RS14890 (WP_182801625.1, 511 aa)
Not found in this genome: PurT (COG0027), PurU (COG0788), PurP (COG1759), PurO (COG3363)
